MapMan bin: Solute transport > carrier-mediated transport > APC superfamily > SulP family
Species: Spirodela polyrhiza
Database: MapMan bin assignment (PLAZA 5.0)
Identifier: 24.2.3.1
Parent bin: Solute transport > carrier-mediated transport > APC superfamily
Child terms with annotated genes: Solute transport > carrier-mediated transport > APC superfamily > SulP family > sulfate transporter (SULTR) (8); Solute transport > carrier-mediated transport > APC superfamily > SulP family > molybdate transporter (MOT) (2)

Solute transport > carrier-mediated transport > APC superfamily > SulP family > sulfate transporter (SULTR) (8):
- Spipo0G0104400
- Spipo15G0026400
- Spipo20G0028400
- Spipo20G0028500
- Spipo20G0028600
- Spipo21G0014000
- Spipo23G0026400
- Spipo2G0017000

Solute transport > carrier-mediated transport > APC superfamily > SulP family > molybdate transporter (MOT) (2):
Spipo21G0013600, Spipo21G0008300
